Organism: Paraburkholderia steynii. Proteins placed by automatic annotation (unreviewed entries).

Member: cysteine desulfurase (EC 2.8.1.7). Genes: iscS (SAMN04487926_101285, A0A7Z7FE91)
  (sulfur carrier)-H + L-cysteine = (sulfur carrier)-SH + L-alanine [RHEA:43892]

Pathway: iron-sulfur cluster biosynthesis (cofactor biosynthesis) in Paraburkholderia steynii.
